L-phenylalanine degradation III

Organism: Zea mays B73
Source: MaizeGDB_E2P2_B73 E2P2 pathway table (computationally predicted pathway/genome database)

Reactions in order:
1. L-phenylalanine + pyruvate <=> 3-phenyl-2-oxopropanoate + L-alanine (EC 2.6.1.58; 2.6.1.58-RXN)
   no enzyme is linked to this step in the database
2. L-phenylalanine + 2-oxoglutarate <=> 3-phenyl-2-oxopropanoate + L-glutamate (EC 2.6.1.1, 2.6.1.57, 2.6.1.27; RXN-10814)
   enzyme: aspartate transaminase, encoded by Zm00001eb146400, Zm00001eb152450, Zm00001eb238900, Zm00001eb257910, Zm00001eb348660
3. 3-phenyl-2-oxopropanoate + H+ => phenylacetaldehyde + CO2 (EC 4.1.1.43; PHENYLPYRUVATE-DECARBOXYLASE-RXN)
   no enzyme is linked to this step in the database
   follows step 1
4. H+ + phenylacetaldehyde + NADH <=> 2-phenylethanol + NAD+ (EC 1.1.1.1; RXN-7700)
   enzyme: alcohol dehydrogenase, encoded by Zm00001eb006760, Zm00001eb006770, Zm00001eb026700, Zm00001eb026710, Zm00001eb054970, Zm00001eb056510, Zm00001eb168550, Zm00001eb185610, Zm00001eb258770

Genes (14): Zm00001eb146400, Zm00001eb152450, Zm00001eb238900, Zm00001eb257910, Zm00001eb348660, Zm00001eb006760, Zm00001eb006770, Zm00001eb026700, Zm00001eb026710, Zm00001eb054970, Zm00001eb056510, Zm00001eb168550, Zm00001eb185610, Zm00001eb258770

Identifier: PWY-5079
Synonyms: Ehrlich pathway
Pathway class: L-phenylalanine Degradation
Evidence in the reference record: computational

Summary (from the reference record of this pathway):
Summary from MetaCyc: While Saccharomyces cerevisiae can utilize only a limited range of carbon sources [PMID 1478472] it can obtain its nitrogen from many different sources, including most amino acids. The most common mechanism for retrieving the nitrogen from amino acids is transamination, using 2-oxoglutarate or other 2-oxo acids as amino acceptors. This process leaves the carbon skeleton of the amino acid intact, in the form of a 2-oxo acid. In a few cases the resulting 2-oxo acid can be directly fed into central metabolism (such as the case of L-alanine and its derived 2-keto acid, pyruvate). In most cases, though, the 2-oxo acids resulting from transamination are not intermediates of central metabolism, and are excreted from the cells after some transformation. An important and common pathway for catabolism of amino acids by yeast is the Ehrlich pathway. In this pathway, following transamination of an amino acid into the corresponding 2-oxo acid, the 2-oxo acid is decarboxylated to an aldehyde. Depending on the redox status of the cells [PMID 12902239], the aldehydes can then be either reduced (by alcohol dehydrogenases) to alcohols, which are called collectively "fusel alcohols", or oxidized by aldehyde dehydrogenases to organic acids (“fusel acids”) [PMID 15933030]. Aromatic amino acids, such as L-phenylalanine, can be used as a nitrogen source, but not as a carbon source. Following the transamination of L-phenylalanine to 2-oxo-3-phenylpropanoate, the 2-oxo acid is converted to phenylacetaldehyde and eventually 2-phenylethanol, which is excreted from the cell [PMID 12902239]. The first step is performed by either of two aromatic amino acid transaminases. aromatic amino acid aminotransferase II is the main catabolic enzyme, and accepts 2-oxo-3-phenylpropanoate, pyruvate or 4-hydroxyphenylpyruvate, but not 2-oxoglutarate, as the amino acceptor [PMID 6763508, 9491082]. However, a reaction utilizing 2-oxoglutarate as the amino acceptor has also been demonstrated, and is likely catalyzed by aromatic amino acid aminotransferase I [PMID 6763508, 9491082, 9491083]. Once transaminated, the 2-oxo acid is decarboxylated by either of four decarboxylases, although recent results suggest that the main decarboxylase performing this reaction in vivo is the CPLX-7007 encoded by the gene G-9197, whose expression increased 30-fold when L-phenylalanine replaced ammonia as the culture's nitrogen source [PMID 15933030]. The last step of this pathway can be performed by any of the yeast alcohol dehydrogenases [PMID 12499363].
